1,6-anhydro-N-acetylmuramate degradation in Paragemmobacter kunshanensis

Class: Amino-sugar metabolism. Proteins placed by automatic annotation (unreviewed entries).

Member: anhydro-N-acetylmuramic acid kinase (EC 2.7.1.170). Genes: anmK (G5V65_08185, A0A6M1U3V7)
  1,6-anhydro-N-acetyl-beta-muramate + ATP + H2O = N-acetyl-D-muramate 6-phosphate + ADP + H(+) [RHEA:24952]
